Protein glycosylation in Helicoverpa armigera

Class: Protein modification. Proteins placed by automatic annotation (unreviewed entries).

Member: alpha-1,6-mannosyl-glycoprotein 2-beta-N-acetylglucosaminyltransferase (EC 2.4.1.143). Genes: HaOG212755 (B5X24_HaOG212755, A0A2W1B6L0), HaOG212754 (B5X24_HaOG212754, A0A2W1BAL4), HaOG211062 (B5X24_HaOG211062, A0A2W1BC33), HaOG208512 (B5X24_HaOG208512, A0A2W1BMJ7)
  an N(4)-{beta-D-GlcNAc-(1->2)-alpha-D-Man-(1->3)-[alpha-D-Man-(1->6)]-beta-D-Man-(1->4)-beta-D-GlcNAc-(1->4)-beta-D-GlcNAc}-L-asparaginyl-[protein] + UDP-N-acetyl-alpha-D-glucosamine = N(4)-{beta-D-GlcNAc-(1->2)-alpha-D-Man-(1->3)-[beta-D-GlcNAc-(1->2)-alpha-D-Man-(1->6)]-beta-D-Man-(1->4)-beta-D-GlcNAc-(1->4)-beta-D-GlcNAc}-L-asparaginyl-[protein] + UDP + H(+) [RHEA:12941]
Member: dolichyldiphosphatase (EC 3.6.1.43). Genes: HaOG207355 (B5X24_HaOG207355, A0A2W1BP90)
  a di-trans,poly-cis-dolichyl diphosphate + H2O = a di-trans,poly-cis-dolichyl phosphate + phosphate + H(+) [RHEA:14385]
Member: xylosylprotein 4-beta-galactosyltransferase (EC 2.4.1.133). Genes: HaOG211217 (B5X24_HaOG211217, A0A2W1BFI1)
  3-O-(beta-D-xylosyl)-L-seryl-[protein] + UDP-alpha-D-galactose = 3-O-(beta-D-galactosyl-(1->4)-beta-D-xylosyl)-L-seryl-[protein] + UDP + H(+) [RHEA:15297]
Member: dolichyl-phosphate beta-D-mannosyltransferase (EC 2.4.1.83). Genes: HaOG209759 (B5X24_HaOG209759, A0A2W1BDH5)
  a di-trans,poly-cis-dolichyl phosphate + GDP-alpha-D-mannose = a di-trans,poly-cis-dolichyl beta-D-mannosyl phosphate + GDP [RHEA:21184]
Member: dolichyl-diphosphooligosaccharide--protein glycotransferase (EC 2.4.99.18). Genes: HaOG203098 (B5X24_HaOG203098, A0A2W1BVJ8)
  a di-trans,poly-cis-dolichyl diphosphooligosaccharide + L-asparaginyl-[protein] = N(4)-(oligosaccharide-(1->4)-N-acetyl-beta-D-glucosaminyl-(1->4)-N-acetyl-beta-D-glucosaminyl)-L-asparaginyl-[protein] + a di-trans,poly-cis-dolichyl diphosphate + H(+) [RHEA:22980]
Member: GDP-Man:Man1GlcNAc2-PP-dolichol alpha-1,3-mannosyltransferase (EC 2.4.1.132); GDP-Man:Man2GlcNAc2-PP-dolichol alpha-1,6-mannosyltransferase (EC 2.4.1.257). Genes: HaOG202689 (B5X24_HaOG202689, A0A2W1BXQ6)
  a beta-D-Man-(1->4)-beta-D-GlcNAc-(1->4)-alpha-D-GlcNAc-diphospho-di-trans,poly-cis-dolichol + GDP-alpha-D-mannose = an alpha-D-Man-(1->3)-beta-D-Man-(1->4)-beta-D-GlcNAc-(1->4)-alpha-D-GlcNAc-diphospho-di-trans,poly-cis-dolichol + GDP + H(+) [RHEA:29515]
  an alpha-D-Man-(1->3)-beta-D-Man-(1->4)-beta-D-GlcNAc-(1->4)-alpha-D-GlcNAc-diphospho-di-trans,poly-cis-dolichol + GDP-alpha-D-mannose = an alpha-D-Man-(1->3)-[alpha-D-Man-(1->6)]-beta-D-Man-(1->4)-beta-D-GlcNAc-(1->4)-alpha-D-GlcNAc-diphospho-di-trans,poly-cis-dolichol + GDP + H(+) [RHEA:29519]
Member: GDP-Man:Man3GlcNAc2-PP-dolichol alpha-1,2-mannosyltransferase (EC 2.4.1.131). Genes: HaOG208923 (B5X24_HaOG208923, A0A2W1BF51)
  an alpha-D-Man-(1->3)-[alpha-D-Man-(1->6)]-beta-D-Man-(1->4)-beta-D-GlcNAc-(1->4)-alpha-D-GlcNAc-diphospho-di-trans,poly-cis-dolichol + 2 GDP-alpha-D-mannose = an alpha-D-Man-(1->2)-alpha-D-Man-(1->2)-alpha-D-Man-(1->3)-[alpha-D-Man-(1->6)]-beta-D-Man-(1->4)-beta-D-GlcNAc-(1->4)-alpha-D-GlcNAc-diphospho-di-trans,poly-cis-dolichol + 2 GDP + 2 H(+) [RHEA:29523]
Member: dolichyl-P-Man:Man7GlcNAc2-PP-dolichol alpha-1,6-mannosyltransferase (EC 2.4.1.260). Genes: HaOG214428 (B5X24_HaOG214428, A0A2W1BAT1)
  an alpha-D-Man-(1->2)-alpha-D-Man-(1->2)-alpha-D-Man-(1->3)-[alpha-D-Man-(1->2)-alpha-D-Man-(1->3)-alpha-D-Man-(1->6)]-beta-D-Man-(1->4)-beta-D-GlcNAc-(1->4)-alpha-D-GlcNAc-diphospho-di-trans,poly-cis-dolichol + a di-trans,poly-cis-dolichyl beta-D-mannosyl phosphate = an alpha-D-Man-(1->2)-alpha-D-Man-(1->2)-alpha-D-Man-(1->3)-[alpha-D-Man-(1->2)-alpha-D-Man-(1->3)-[alpha-D-Man-(1->6)]-alpha-D-Man-(1->6)]-beta-D-Man-(1->4)-beta-D-GlcNAc-(1->4)-alpha-D-GlcNAc-diphospho-di-trans,poly-cis-dolichol + a di-trans,poly-cis-dolichyl phosphate + H(+) [RHEA:29535]
Member: dolichyl-phosphate-mannose--protein mannosyltransferase (EC 2.4.1.109). Genes: HaOG207684 (B5X24_HaOG207684, A0A2W1BP81)
  a di-trans,poly-cis-dolichyl beta-D-mannosyl phosphate + L-threonyl-[protein] = 3-O-(alpha-D-mannosyl)-L-threonyl-[protein] + a di-trans,poly-cis-dolichyl phosphate + H(+) [RHEA:53396]
  a di-trans,poly-cis-dolichyl beta-D-mannosyl phosphate + L-seryl-[protein] = 3-O-(alpha-D-mannosyl)-L-seryl-[protein] + a di-trans,poly-cis-dolichyl phosphate + H(+) [RHEA:17377]
Member: peptide-O-fucosyltransferase (EC 2.4.1.221). Genes: HaOG217125 (B5X24_HaOG217125, A0A2W1BV04)
  L-seryl-[protein] + GDP-beta-L-fucose = 3-O-(alpha-L-fucosyl)-L-seryl-[protein] + GDP + H(+) [RHEA:63644]
  L-threonyl-[protein] + GDP-beta-L-fucose = 3-O-(alpha-L-fucosyl)-L-threonyl-[protein] + GDP + H(+) [RHEA:70491]
Other members. Genes: bre4 (A0A142I0M7), HaOG214749 (B5X24_HaOG214749, A0A2W1B234), HaOG211813 (B5X24_HaOG211813, A0A2W1BAP9), HaOG212753 (B5X24_HaOG212753, A0A2W1BFX4), HaOG210373 (B5X24_HaOG210373, A0A2W1BGR4), HaOG209667 (B5X24_HaOG209667, A0A2W1BJB5), HaOG204687 (B5X24_HaOG204687, A0A2W1BNB8), HaOG204367 (B5X24_HaOG204367, A0A2W1BNG9), HaOG206807 (B5X24_HaOG206807, A0A2W1BQ66), HaOG205337 (B5X24_HaOG205337, A0A2W1BQL6), HaOG204684 (B5X24_HaOG204684, A0A2W1BS46), HaOG202749 (B5X24_HaOG202749, A0A2W1BS87), HaOG204686 (B5X24_HaOG204686, A0A2W1BTB1), HaOG204023 (B5X24_HaOG204023, A0A2W1BTB4), HaOG217073 (B5X24_HaOG217073, A0A2W1BV78), HaOG202742 (B5X24_HaOG202742, A0A2W1BWB4), HaOG202719 (B5X24_HaOG202719, A0A2W1BXL9), HaOG202743 (B5X24_HaOG202743, A0A2W1BZ24), HaOG202740 (B5X24_HaOG202740, A0A2W1C1F3)
